Organism: Lolium perenne
Source: MapMan bin assignment (PLAZA 5.0)

Genes assigned to this bin (3):
- V3.Lp_chr6_0G19122
- V3.Lp_chr1_0G10966
- V3.Lp_chr2_0G2116

MapMan bin: Protein homeostasis > autophagy > phagophore expansion > ATG8-binding cargo receptor activities > cargo receptor protein (ATI1/2)
Identifier: 19.3.3.1.1
Parent bin: Protein homeostasis > autophagy > phagophore expansion > ATG8-binding cargo receptor activities
